D-glucarate degradation in Nocardioides albertanoniae

Class: Carbohydrate acid metabolism. Proteins placed by automatic annotation (unreviewed entries).

Sub-pathway: 2,5-dioxopentanoate from D-glucarate
Step 2 of 2: 5-dehydro-4-deoxyglucarate dehydratase (EC 4.2.1.41). Genes: FB381_1483 (A0A543A4S7)
  5-dehydro-4-deoxy-D-glucarate + H(+) = 2,5-dioxopentanoate + CO2 + H2O [RHEA:24608]
